A KEGG organism pathway
Organism: Caldisphaera lagunensis (Prokaryotes > Archaea > Thermoproteota > Caldisphaera)
The steps and any description are KEGG's general ones. This genome's genes are matched to them by orthology.

Reaction sequence 1 (genes listed for only part of it)
1. 3-Phospho-D-glycerate => 3-Phosphonooxypyruvate. 3-Phospho-D-glycerate + NAD+ <=> 3-Phosphonooxypyruvate + NADH + H+ (R01513, EC 1.1.1.95). Catalysed by D-3-phosphoglycerate dehydrogenase / 2-oxoglutarate reductase: Calag_0968.
2. 3-Phosphonooxypyruvate => O-Phospho-L-serine. Reaction R04173. No gene is listed for this step.
3. O-Phospho-L-serine => L-Serine. O-Phospho-L-serine + H2O <=> L-Serine + Orthophosphate (R00582, EC 3.1.3.3). Catalysed by phosphoserine phosphatase: Calag_0781.

Further reactions
Glycine => L-Serine. 5,10-Methylenetetrahydrofolate + Glycine + H2O <=> Tetrahydrofolate + L-Serine (R00945, EC 2.1.2.1). Catalysed by glycine hydroxymethyltransferase: Calag_1193.
D-Glycerate => 2-Phospho-D-glycerate. D-Glycerate + ATP <=> 2-Phospho-D-glycerate + ADP (R08572, EC 2.7.1.165). Catalysed by glycerate 2-kinase: Calag_0545.
2-Phospho-D-glycerate <=> Phosphoenolpyruvate. 2-Phospho-D-glycerate <=> Phosphoenolpyruvate + H2O (R00658, EC 4.2.1.11). Catalysed by enolase 1/2/3: Calag_0254.
Oxaloacetate => (S)-Malate. (S)-Malate + NAD+ <=> Oxaloacetate + NADH + H+ (R00342, EC 1.1.1.37). Catalysed by malate dehydrogenase: Calag_1244.
Acetate <=> Acetyl-CoA. ATP + Acetate + CoA <=> AMP + Diphosphate + Acetyl-CoA (R00235, EC 6.2.1.1). Catalysed by acetyl-CoA synthetase: Calag_0256, Calag_0127, Calag_0128, Calag_0809, Calag_1542, Calag_0758.
(2R)-3-Sulfolactate => 3-Sulfopyruvate. (2R)-3-Sulfolactate + NAD+ <=> 3-Sulfopyruvate + NADH + H+ (R07136, EC 1.1.1.37). Catalysed by malate dehydrogenase: Calag_1244.
Glycerone phosphate <=> D-Fructose 1,6-bisphosphate. D-Fructose 1,6-bisphosphate <=> Glycerone phosphate + D-Glyceraldehyde 3-phosphate (R01068, EC 4.1.2.13). Catalysed by fructose 1,6-bisphosphate aldolase/phosphatase: Calag_1168; fructose-bisphosphate aldolase, class I: Calag_1041.
D-Fructose 1,6-bisphosphate => D-Fructose 6-phosphate. D-Fructose 1,6-bisphosphate + H2O <=> D-Fructose 6-phosphate + Orthophosphate (R00762, EC 3.1.3.11). Catalysed by fructose 1,6-bisphosphate aldolase/phosphatase: Calag_1168.
D-Ribulose 5-phosphate + Formaldehyde <=> D-arabino-Hex-3-ulose 6-phosphate (R05338, EC 4.1.2.43). Catalysed by 3-hexulose-6-phosphate synthase: Calag_0067.
D-arabino-Hex-3-ulose 6-phosphate <=> D-Fructose 6-phosphate (R05339, EC 5.3.1.27). Catalysed by 6-phospho-3-hexuloisomerase: Calag_1357.
CO2 <=> CO. CO + H2O + 2 Oxidized ferredoxin <=> CO2 + 2 Reduced ferredoxin + 2 H+ (R07157, EC 1.2.7.4). Catalysed by anaerobic carbon-monoxide dehydrogenase iron sulfur subunit: Calag_0831.
L-Serine => 5,10-Methylenetetrahydromethanopterin. L-Serine + 5,6,7,8-Tetrahydromethanopterin <=> 5,10-Methylenetetrahydromethanopterin + Glycine + H2O (R09099, EC 2.1.2.1). Catalysed by glycine hydroxymethyltransferase: Calag_1193.
2-Phospho-D-glycerate <=> 3-Phospho-D-glycerate (R01518, EC 5.4.2.11). Catalysed by 2,3-bisphosphoglycerate-dependent phosphoglycerate mutase: Calag_1455.
Formate => CO2. Formate + NAD+ <=> H+ + CO2 + NADH (R00519, EC 1.17.1.9). Catalysed by formate dehydrogenase major subunit: Calag_1200, Calag_0830.
Acetyl-CoA => Pyruvate. 2 Reduced ferredoxin + Acetyl-CoA + CO2 + 2 H+ <=> 2 Oxidized ferredoxin + Pyruvate + CoA (R01196, EC 1.2.7.1). Catalysed by pyruvate ferredoxin oxidoreductase alpha subunit: Calag_1090, Calag_0568; pyruvate ferredoxin oxidoreductase beta subunit: Calag_1091, Calag_0567; pyruvate ferredoxin oxidoreductase delta subunit: Calag_1089, Calag_0569; pyruvate ferredoxin oxidoreductase gamma subunit: Calag_1088, Calag_0570.
Pyruvate => Phosphoenolpyruvate. ATP + Pyruvate + H2O <=> AMP + Phosphoenolpyruvate + Orthophosphate (R00199, EC 2.7.9.2). Catalysed by pyruvate, water dikinase: Calag_1546.

This pathway is Methane metabolism - Caldisphaera lagunensis.
KEGG pathway clg00680
Class: Metabolism > Energy metabolism
